# Homologous recombination - Burkholderia pyrrocinia
KEGG pathway bpyr03440
Organism: Burkholderia pyrrocinia (Prokaryotes > Bacteria > Betaproteobacteria > Burkholderia)
Projected from a reference pathway through KEGG orthologs, so not all of it need apply to this organism.
Class: Genetic Information Processing > Replication and repair

Genes:
- ABD05_00495: single-stranded DNA exonuclease [K07462; EC 3.1.-.-]
- ABD05_03920: single-stranded DNA-binding protein [K03111]
- ABD05_11295: DNA recombination protein RecO [K03584]
- recR (ABD05_15305): recombination protein RecR [K06187]
- recA (ABD05_03290): recombinase A [K03553]
- ABD05_17285: DNA polymerase I [K02335; EC 2.7.7.7]
- ABD05_09020: ATP-dependent DNA helicase RuvA [K03550]
- ABD05_09015: ATP-dependent DNA helicase RuvB [K03551; EC 5.6.2.4]
- ABD05_09025: Holliday junction resolvase [K01159; EC 3.1.21.10]
- ABD05_09200: ATP-dependent DNA helicase RecG [K03655; EC 5.6.2.4]
- ABD05_11810: exodeoxyribonuclease V subunit beta [K03582; EC 3.1.11.5]
- ABD05_11805: exodeoxyribonuclease V subunit gamma [K03583; EC 3.1.11.5]
- ABD05_11815: exodeoxyribonuclease V subunit alpha [K03581; EC 3.1.11.5]
- dnaE (ABD05_01610): DNA polymerase III subunit alpha [K02337; EC 2.7.7.7]
- ABD05_05925: DNA polymerase III subunit beta [K02338; EC 2.7.7.7]
- ABD05_15315: DNA polymerase III subunits gamma and tau [K02343; EC 2.7.7.7]
- ABD05_08850: DNA polymerase III subunit delta [K02340; EC 2.7.7.7]
- ABD05_15615: DNA polymerase III subunit delta' [K02341; EC 2.7.7.7]
- ABD05_10615: DNA polymerase III subunit epsilon [K02342; EC 2.7.7.7]
- ABD05_12150: DNA polymerase III subunit epsilon [K02342; EC 2.7.7.7]
- ABD05_16130: DNA polymerase III subunit epsilon [K02342; EC 2.7.7.7]
- ABD05_02375: DNA polymerase III subunit chi [K02339; EC 2.7.7.7]
- ABD05_06580: primosome assembly protein PriA [K04066; EC 5.6.2.4]
- ABD05_15520: primosomal replication protein N [K02686]
